A KEGG organism pathway
Organism: Herbiconiux sp. L3-i23 (Prokaryotes > Bacteria > Actinomycetota > Herbiconiux)
Genes are placed on KEGG's reference pathway by orthology. The organism may not use every step.

## Reaction sequence 1
1. L-Aspartate => 4-Phospho-L-aspartate. ATP + L-Aspartate <=> ADP + 4-Phospho-L-aspartate (R00480, EC 2.7.2.4). Catalysed by aspartate kinase: L3i23_02880.
2. 4-Phospho-L-aspartate => L-Aspartate 4-semialdehyde. L-Aspartate 4-semialdehyde + Orthophosphate + NADP+ <=> 4-Phospho-L-aspartate + NADPH + H+ (R02291, EC 1.2.1.11). Catalysed by aspartate-semialdehyde dehydrogenase: asd (L3i23_02890).
3. L-Aspartate 4-semialdehyde <=> L-Homoserine. L-Homoserine + NAD+ <=> L-Aspartate 4-semialdehyde + NADH + H+ (R01773, EC 1.1.1.3). Catalysed by homoserine dehydrogenase: thrA (L3i23_07710). Alternatively: L-Homoserine + NADP+ <=> L-Aspartate 4-semialdehyde + NADPH + H+ (R01775, EC 1.1.1.3). Catalysed by homoserine dehydrogenase: thrA.
4. L-Homoserine => O-Phospho-L-homoserine. ATP + L-Homoserine <=> ADP + O-Phospho-L-homoserine (R01771, EC 2.7.1.39). Catalysed by homoserine kinase: thrB (L3i23_07730).
5. O-Phospho-L-homoserine => L-Threonine. O-Phospho-L-homoserine + H2O <=> L-Threonine + Orthophosphate (R01466, EC 4.2.3.1). Catalysed by threonine synthase: L3i23_07720.

## Reaction sequence 2
1. 3-Phospho-D-glycerate <=> 3-Phosphonooxypyruvate. 3-Phospho-D-glycerate + NAD+ <=> 3-Phosphonooxypyruvate + NADH + H+ (R01513, EC 1.1.1.95). Catalysed by D-3-phosphoglycerate dehydrogenase / 2-oxoglutarate reductase: L3i23_05460, L3i23_24050.
2. 3-Phosphonooxypyruvate <=> O-Phospho-L-serine. O-Phospho-L-serine + 2-Oxoglutarate <=> 3-Phosphonooxypyruvate + L-Glutamate (R04173, EC 2.6.1.52). Catalysed by phosphoserine aminotransferase: serC (L3i23_24960).
3. O-Phospho-L-serine => L-Serine. O-Phospho-L-serine + H2O <=> L-Serine + Orthophosphate (R00582, EC 3.1.3.3). Catalysed by phosphoserine phosphatase: L3i23_14750.

## Reaction sequence 3
1. Glycine + Lipoylprotein <=> [Protein]-S8-aminomethyldihydrolipoyllysine + CO2 (R03425, EC 1.4.4.2). Catalysed by glycine cleavage system P protein (glycine dehydrogenase): gcvP (L3i23_22870).
2. [Protein]-S8-aminomethyldihydrolipoyllysine + Tetrahydrofolate <=> Dihydrolipoylprotein + 5,10-Methylenetetrahydrofolate + Ammonia (R04125, EC 2.1.2.10). Catalysed by glycine cleavage system T protein (aminomethyltransferase): gcvT (L3i23_22890).
3. Dihydrolipoylprotein => Lipoylprotein. Dihydrolipoylprotein + NAD+ <=> Lipoylprotein + NADH + H+ (R03815, EC 1.8.1.4). Catalysed by dihydrolipoyl dehydrogenase: pdhD (L3i23_16710).
4. From the substrate of step 2: Glycine + Tetrahydrofolate => Ammonia + 5,10-Methylenetetrahydrofolate. Glycine + Tetrahydrofolate + NAD+ <=> 5,10-Methylenetetrahydrofolate + Ammonia + CO2 + NADH + H+ (R01221, EC 1.4.1.27). Catalysed by glycine cleavage system P protein (glycine dehydrogenase): gcvP; dihydrolipoyl dehydrogenase: pdhD; glycine cleavage system T protein (aminomethyltransferase): gcvT; glycine cleavage system H protein: gcvH (L3i23_22880).

## Further reactions
* L-Aspartate 4-semialdehyde => L-2,4-Diaminobutanoate. L-Glutamate + L-Aspartate 4-semialdehyde <=> 2-Oxoglutarate + L-2,4-Diaminobutanoate (R06977, EC 2.6.1.76). Catalysed by diaminobutyrate-2-oxoglutarate transaminase: ectB (L3i23_04890).
* Glycine <=> L-Serine. 5,10-Methylenetetrahydrofolate + Glycine + H2O <=> Tetrahydrofolate + L-Serine (R00945, EC 2.1.2.1). Catalysed by glycine hydroxymethyltransferase: glyA (L3i23_25550).
* L-Serine => Pyruvate. L-Serine <=> Pyruvate + Ammonia (R00220, EC 4.3.1.19). Catalysed by threonine dehydratase: L3i23_23510.
* L-Serine + L-Homocysteine => L-Cystathionine. L-Serine + L-Homocysteine <=> L-Cystathionine + H2O (R01290, EC 4.2.1.22). Catalysed by cystathionine beta-synthase: L3i23_02550.
* Betaine aldehyde => Betaine. Betaine aldehyde + NAD+ + H2O <=> Betaine + NADH + 2 H+ (R02565, EC 1.2.1.8). Catalysed by betaine-aldehyde dehydrogenase: betB (L3i23_07990).
* Betaine aldehyde => Betaine. Betaine aldehyde + NADP+ + H2O <=> Betaine + NADPH + 2 H+ (R02566, EC 1.2.1.8). Catalysed by betaine-aldehyde dehydrogenase: betB.
* L-Threonine <=> Glycine. L-Threonine <=> Glycine + Acetaldehyde (R00751, EC 4.1.2.48). Catalysed by threonine aldolase: L3i23_29050.
* Glycine <=> L-Allothreonine. L-Allothreonine <=> Glycine + Acetaldehyde (R06171, EC 4.1.2.48). Catalysed by threonine aldolase: L3i23_29050.
* L-Threonine => 2-Oxobutanoate. L-Threonine <=> 2-Oxobutanoate + Ammonia (R00996, EC 4.3.1.19). Catalysed by threonine dehydratase: L3i23_23510.
* L-Serine <=> D-Serine (R00589, EC 5.1.1.10). Catalysed by amino-acid racemase: L3i23_09670.
* L-Serine => L-Cysteine. L-Serine + Hydrogen sulfide <=> L-Cysteine + H2O (R00891, EC 4.2.1.22). Catalysed by cystathionine beta-synthase: L3i23_02550.
* L-Serine => L-Tryptophan. L-Serine + Indoleglycerol phosphate <=> L-Tryptophan + D-Glyceraldehyde 3-phosphate + H2O (R02722, EC 4.2.1.20). Catalysed by tryptophan synthase alpha chain: trpA (L3i23_15350); tryptophan synthase beta chain: trpB (L3i23_15360).
* D-Glycerate => 2-Phospho-D-glycerate. D-Glycerate + ATP <=> 2-Phospho-D-glycerate + ADP (R08572, EC 2.7.1.165). Catalysed by glycerate 2-kinase: L3i23_19060.
* 2-Phospho-D-glycerate <=> 3-Phospho-D-glycerate (R01518, EC 5.4.2.11). Catalysed by 2,3-bisphosphoglycerate-dependent phosphoglycerate mutase: gpmA (L3i23_25210).

Name of this pathway: Glycine, serine and threonine metabolism - Herbiconiux sp. L3-i23
KEGG pathway heh00260
Class: Metabolism > Amino acid metabolism

Serine is derived from 3-phospho-D-glycerate, an intermediate of glycolysis, and glycine is derived from serine. Threonine is an essential amino acid, which animals cannot synthesize. In bacteria and plants, threonine is derived from aspartate.

## Modules complete in this genome
* Serine biosynthesis, glycerate-3P => serine (M00020)
* Threonine biosynthesis, aspartate => homoserine => threonine (M00018)
* Glycine cleavage system (M00621)
